# Or2f1b
Organism: Mus musculus (translated from human by orthology)
Identifier: Q8VGP4

Regulation collected from pathway and interaction resources:
1. Ar (Androgen receptor) regulates transcription of Or2f1b [HTRIdb; PMID 20610535]
2. E2f4 (Transcription factor E2F4) regulates transcription of Or2f1b [HTRIdb; PMID 17531812]